Amino acid metabolism > biosynthesis > glutamate family > glutamate-derived amino acids > arginine > carbamoyl phosphate synthetase heterodimer > large subunit
Acer truncatum, MapMan bin assignment (PLAZA 5.0)

Identifier: 4.1.1.1.2.1.1
Parent bin: Amino acid metabolism > biosynthesis > glutamate family > glutamate-derived amino acids > arginine > carbamoyl phosphate synthetase heterodimer

Genes assigned to this bin (1):
- Atru.chr3.3712
